EMBL GEMs Nocardia farcinica NCTC11134: Aromatic Compounds Degradation, B Ketoadipate pathway
Organism: Nocardia farcinica NCTC11134
5 reactions and 5 genes.
The model file names no subsystems; reactions are grouped by the subsystem or pathway that their identifiers have in BiGG, VMH, KEGG or MetaCyc, so a group may be only a fragment of its pathway.

1. Catechol 1,2-dioxygenase; (CATDOX), EC 1.13.11.1
   O2 + Catechol -> 2 H+ + Cis,cis-Muconate  (cytosol)
   Genes: WP_060590213.1

2. Muconate cycloisomerase (MUCCYCI), EC 5.5.1.1
   H+ + Cis,cis-Muconate <-> Mucolactone  (cytosol)
   Genes: WP_060590214.1

3. Mucolactone isomerase (MUCLI), EC 5.3.3.4
   Mucolactone <-> 5-Oxo-4,5-dihydrofuran-2-acetate  (cytosol)
   Genes: WP_011210056.1

4. 3-oxoadipate enol-lactone hydrolase (OXOAEL), EC 3.1.1.24
   H2O + 5-Oxo-4,5-dihydrofuran-2-acetate -> H+ + 3-Oxoadipate  (cytosol)
   Genes: WP_060590573.1 or WP_060592735.1

5. 3-oxoadipate CoA-transferase (3OADPCOAT), EC 2.8.3.6
   Succinyl-CoA + 3-Oxoadipate -> 3-Oxoadipyl-CoA + Succinate  (cytosol)

Genes: WP_060590213.1, WP_060590214.1, WP_011210056.1, WP_060590573.1, WP_060592735.1